Organism: Canis lupus familiaris
Source: Rat Genome Database Pathway Ontology annotations
Evidence codes: ISO sequence orthology

Genes annotated directly: ISO from SMPDB (11):
- HGD (homogentisate 1,2-dioxygenase)
- FAH (fumarylacetoacetate hydrolase)
- YARS1 (tyrosyl-tRNA synthetase 1)
- IL4I1 (interleukin 4 induced 1)
- FARSB (phenylalanyl-tRNA synthetase subunit beta)
- FARSA (phenylalanyl-tRNA synthetase subunit alpha)
- GSTZ1 (glutathione S-transferase zeta 1)
- HPD (4-hydroxyphenylpyruvate dioxygenase)
- PAH (phenylalanine hydroxylase)
- GOT1 (glutamic-oxaloacetic transaminase 1)
- TAT (tyrosine aminotransferase)

Pathway: tyrosinemia type II pathway
Type II tyrosinemia results from defects in the tyrosine aminotransferase (TAT) enzyme that catalyzes the conversion of tyrosine to 4-hydroxyphenylpyruvate in the tyrosine degradation pathway.
Identifier: PW:0001609
Synonyms: oculocutaneous tyrosinemia pathway; tyrosinemia type II disease pathway
Parent terms: is a tyrosinemia pathway
